Protein biosynthesis > ribosome biogenesis > rRNA biosynthesis > post-transcriptional rRNA modification > methylation > C/D small nucleolar ribonucleoprotein (snoRNP) rRNA methylation complex > snoRNP scaffold component Nop58
Anthoceros agrestis, MapMan bin assignment (PLAZA 5.0)

Identifier: 17.1.1.2.1.5.3
Parent bin: Protein biosynthesis > ribosome biogenesis > rRNA biosynthesis > post-transcriptional rRNA modification > methylation > C/D small nucleolar ribonucleoprotein (snoRNP) rRNA methylation complex

Genes assigned to this bin (1):
- AagrBONN_evm.TU.Sc2ySwM_117.800
